Vitamin B2 metabolism in Paenibacillus barengoltzii G22
Subsystem of AGORA2 Paenibacillus barengoltzii G22, a genome-scale metabolic model of Paenibacillus barengoltzii G22, version 2.01. It holds 15 reactions and 17 genes.
Reactions are grouped by the subsystem they have in other AGORA2 strains.

reaction | equation | compartment | EC | gene rule | PMID
DB4PS: 3,4-Dihydroxy-2-butanone-4-phosphate synthase | D-ribulose 5-phosphate(2-) -> 3,4-dihydroxy-2-butanone 4-phosphate + Formate + H+ | cytoplasm | 4.1.99.12 | 1235795.3.1170_6.peg | -
RBFSa: riboflavin synthase | 4-(1-D-Ribitylamino)-5-aminouracil + 3,4-dihydroxy-2-butanone 4-phosphate -> 6,7-Dimethyl-8-(1-D-ribityl)lumazine + 2 H2O + phosphate | cytoplasm | 2.5.1.9 | 1235795.3.1171_8.peg | -
RBFSb: riboflavin synthase | 2 6,7-Dimethyl-8-(1-D-ribityl)lumazine -> 4-(1-D-Ribitylamino)-5-aminouracil + Riboflavin | cytoplasm | 2.5.1.9 | 1235795.3.1169_10.peg | -
RBFK: Riboflavin Kinase | ATP + Riboflavin -> ADP + FMN + H+ | cytoplasm | 2.7.1.26 | 1235795.3.1859_17_19.peg | -
FMNAT: FMN Adenylyltransferase | ATP + FMN + H+ -> FAD + Diphosphate | cytoplasm | 2.7.7.2 | 1235795.3.1859_17_19.peg | -
FMNRx: FMN reductase | FMN + H+ + NADH -> Reduced FMN + NAD+ | cytoplasm | 1.5.1.29 | g.31355.CDS.341 or g.31355.CDS.2646 or g.31355.CDS.3589 or g.31355.CDS.1409 | -
FERO: Ferroxidase | 4 Fe2+ + 4 H+ + O2 -> 4 Fe3+ + 2 H2O | cytoplasm | 1.16.3.1 | g.31355.CDS.2828 or g.31355.CDS.2112 | -
GTPCII: GTP cyclohydrolase II | GTP + 3 H2O -> 2,5-Diamino-6-hydroxy-4-(5-phosphoribosylamino)-pyrimidine + Formate + 2 H+ + Diphosphate | cytoplasm | 3.5.4.25 | 1235795.3.1170_6.peg | -
DHPPDA: diaminohydroxyphosphoribosylaminopyrimidine deaminase | 2,5-Diamino-6-hydroxy-4-(5-phosphoribosylamino)-pyrimidine + H2O + H+ -> 5-Amino-6-(5-phosphoribosylamino)uracil + Ammonium | cytoplasm | 3.5.4.26 | g.31355.CDS.1346 and g.31355.CDS.1346 | -
APRAUR: 5-amino-6-(5-phosphoribosylamino)uracil reductase | 5-Amino-6-(5-phosphoribosylamino)uracil + H+ + NADPH -> 5-Amino-6-(5-phosphoribitylamino)uracil + NADP+ | cytoplasm | 1.1.1.193 | 1235795.3.1168_2_5.peg | -
PMDPHT: pyrimidine phosphatase | 5-Amino-6-(5-phosphoribitylamino)uracil + H2O -> 4-(1-D-Ribitylamino)-5-aminouracil + phosphate | cytoplasm | 3.1.3.- | - | -
GTPCII2: GTP cyclohydrolase II (25drapp) | GTP + 3 H2O -> 2,5-Diamino-6-(ribosylamino)-4-(3H)-pyrimidinone 5-phosphate + Formate + 2 H+ + Diphosphate | cytoplasm | 3.5.4.25 | 1235795.3.peg.1170 | -
DHPPDA2: diaminohydroxyphosphoribosylaminopryrimidine deaminase (25drapp) | 2,5-Diamino-6-(ribosylamino)-4-(3H)-pyrimidinone 5-phosphate + H2O + H+ -> 5-Amino-6-(5-phosphoribosylamino)uracil + Ammonium | cytoplasm | 3.5.4.26 | 1235795.3.1168_2_5.peg | -
GTPDPK: GTP diphosphokinase | ATP + GTP -> AMP + Guanosine 3-diphosphate 5-triphosphate + H+ | cytoplasm | 2.7.6.5 | g.31355.CDS.115 or g.31355.CDS.2804 or g.31355.CDS.2269 | -
NTD5_a: 5-Nucleotidase (dTMP) | H2O + NMN -> phosphate + N-Ribosylnicotinamide | cytoplasm | 3.1.3.35, 3.1.3.5, 3.1.3.89 | g.31355.CDS.1674 | -